Organism: Trifolium pratense
Source: MapMan bin assignment (PLAZA 5.0)

Genes assigned to this bin (2):
- TPR.G34889
- TPR.G22812

MapMan bin: Coenzyme metabolism > prenylquinone biosynthesis > plastoquinone biosynthesis > MSBQ-methyltransferase (APG1)
Identifier: 7.8.4.2
Parent bin: Coenzyme metabolism > prenylquinone biosynthesis > plastoquinone biosynthesis
